Pathway: Folate biosynthesis - Alicyclobacillus sp. SO9
KEGG pathway alic00790
Organism: Alicyclobacillus sp. SO9 (Prokaryotes > Bacteria > Bacilli > Alicyclobacillus)
The steps and any description are KEGG's general ones. This genome's genes are matched to them by orthology.
Only part of this genome's gene assignments is listed here.
Class: Metabolism > Metabolism of cofactors and vitamins

PreQ1 biosynthesis, GTP => 7-Aminomethyl-7-deazaguanine (module M00988, complete in this genome)
1) GTP => Formamidopyrimidine nucleoside triphosphate. GTP + H2O <=> Formamidopyrimidine nucleoside triphosphate (R00428, EC 3.5.4.16). Catalysed by GTP cyclohydrolase IA: folE (GI364_02245).
2) Formamidopyrimidine nucleoside triphosphate => 2,5-Diaminopyrimidine nucleoside triphosphate. Formamidopyrimidine nucleoside triphosphate + H2O <=> 2,5-Diaminopyrimidine nucleoside triphosphate + Formate (R05046, EC 3.5.4.16). Catalysed by GTP cyclohydrolase IA: folE.
3) 2,5-Diaminopyrimidine nucleoside triphosphate <=> 2,5-Diamino-6-(5'-triphosphoryl-3',4'-trihydroxy-2'-oxopentyl)-amino-4-oxopyrimidine (R05048, EC 3.5.4.16). Catalysed by GTP cyclohydrolase IA: folE.
4) 2,5-Diamino-6-(5'-triphosphoryl-3',4'-trihydroxy-2'-oxopentyl)-amino-4-oxopyrimidine => 7,8-Dihydroneopterin 3'-triphosphate. 7,8-Dihydroneopterin 3'-triphosphate + H2O <=> 2,5-Diamino-6-(5'-triphosphoryl-3',4'-trihydroxy-2'-oxopentyl)-amino-4-oxopyrimidine (R04639, EC 3.5.4.16). Catalysed by GTP cyclohydrolase IA: folE.
5) 7,8-Dihydroneopterin 3'-triphosphate => 6-Carboxy-5,6,7,8-tetrahydropterin. 7,8-Dihydroneopterin 3'-triphosphate + H2O <=> 6-Carboxy-5,6,7,8-tetrahydropterin + Acetaldehyde + Triphosphate (R09959, EC 4.1.2.50). Catalysed by 6-pyruvoyltetrahydropterin/6-carboxytetrahydropterin synthase: queD (GI364_08035).
6) 6-Carboxy-5,6,7,8-tetrahydropterin => 7-Carboxy-7-carbaguanine. Reaction R10002.
7) 7-Carboxy-7-carbaguanine => 7-Cyano-7-carbaguanine. 2 ATP + Ammonia + 7-Carboxy-7-carbaguanine <=> 2 AMP + 2 Diphosphate + 7-Cyano-7-carbaguanine (R09978, EC 6.3.4.20). Catalysed by 7-cyano-7-deazaguanine synthase: queC (GI364_19390).
8) 7-Cyano-7-carbaguanine => 7-Aminomethyl-7-carbaguanine. 7-Aminomethyl-7-carbaguanine + 2 NADP+ <=> 7-Cyano-7-carbaguanine + 2 NADPH + 2 H+ (R07605, EC 1.7.1.13). Catalysed by 7-cyano-7-deazaguanine reductase: queF (GI364_15695).

Molybdenum cofactor biosynthesis, GTP => molybdenum cofactor (module M00880, partly present)
1) GTP => (8S)-3',8-Cyclo-7,8-dihydroguanosine 5'-triphosphate. GTP + S-Adenosyl-L-methionine + Reduced acceptor <=> (8S)-3',8-Cyclo-7,8-dihydroguanosine 5'-triphosphate + 5'-Deoxyadenosine + L-Methionine + Acceptor (R09394, EC 4.1.99.22). Catalysed by GTP 3',8-cyclase: moaA (GI364_16440).
2) (8S)-3',8-Cyclo-7,8-dihydroguanosine 5'-triphosphate => Precursor Z. (8S)-3',8-Cyclo-7,8-dihydroguanosine 5'-triphosphate + H2O <=> Precursor Z + Diphosphate (R11372, EC 4.6.1.17). Catalysed by cyclic pyranopterin monophosphate synthase: moaC (GI364_13090).
3) Precursor Z => Molybdopterin. Precursor Z + 2 Thiocarboxy-[sulfur-carrier protein] <=> Molybdopterin + 2 Sulfur-carrier protein (R09395, EC 2.8.1.12). Catalysed by MoaE-MoaD fusion protein: GI364_13095.
4) Molybdopterin => Adenylated molybdopterin. ATP + Molybdopterin <=> Diphosphate + Adenylated molybdopterin (R09726, EC 2.7.7.75). Catalysed by molybdopterin adenylyltransferase: GI364_19970.
5) Adenylated molybdopterin => Molybdoenzyme molybdenum cofactor. Reaction R09735.

Further reactions
7,8-Dihydroneopterin => 6-(Hydroxymethyl)-7,8-dihydropterin. 7,8-Dihydroneopterin <=> Glycolaldehyde + 6-(Hydroxymethyl)-7,8-dihydropterin (R03504, EC 4.1.2.25). Catalysed by 7,8-dihydroneopterin aldolase/epimerase/oxygenase: folB (GI364_07445).
6-(Hydroxymethyl)-7,8-dihydropterin => 6-Hydroxymethyl-7,8-dihydropterin diphosphate. ATP + 6-(Hydroxymethyl)-7,8-dihydropterin <=> AMP + 6-Hydroxymethyl-7,8-dihydropterin diphosphate (R03503, EC 2.7.6.3). Catalysed by 2-amino-4-hydroxy-6-hydroxymethyldihydropteridine diphosphokinase: folK (GI364_02705).
6-(Hydroxymethyl)-7,8-dihydropterin => Dihydropteroate. 6-(Hydroxymethyl)-7,8-dihydropterin + 4-Aminobenzoate <=> Dihydropteroate + H2O (R03066, EC 2.5.1.15). Catalysed by dihydropteroate synthase: folP (GI364_02700).
6-Hydroxymethyl-7,8-dihydropterin diphosphate => Dihydropteroate. 6-Hydroxymethyl-7,8-dihydropterin diphosphate + 4-Aminobenzoate <=> Diphosphate + Dihydropteroate (R03067, EC 2.5.1.15). Catalysed by dihydropteroate synthase: folP.
7,8-Dihydroneopterin 3'-triphosphate => 6-Pyruvoyltetrahydropterin. 7,8-Dihydroneopterin 3'-triphosphate <=> 6-Pyruvoyltetrahydropterin + Triphosphate (R04286, EC 4.2.3.12). Catalysed by 6-pyruvoyltetrahydropterin/6-carboxytetrahydropterin synthase: queD.
7,8-Dihydroneopterin => 7,8-Dihydroxanthopterin. 7,8-Dihydroneopterin + Oxygen <=> 7,8-Dihydroxanthopterin + Formate + Glycolaldehyde (R11037, EC 1.13.11.81). Catalysed by 7,8-dihydroneopterin aldolase/epimerase/oxygenase: folB.
7,8-Dihydroneopterin <=> 7,8-Dihydromonapterin (R11073, EC 5.1.99.8). Catalysed by 7,8-dihydroneopterin aldolase/epimerase/oxygenase: folB.
Molybdoenzyme molybdenum cofactor => Guanylyl molybdenum cofactor. Molybdoenzyme molybdenum cofactor + GTP <=> Guanylyl molybdenum cofactor + Diphosphate (R11581, EC 2.7.7.77). Catalysed by molybdenum cofactor guanylyltransferase: GI364_22510.

Modules complete in this genome
PreQ1 biosynthesis, GTP => 7-Aminomethyl-7-deazaguanine (M00988)
